Arginine and proline metabolism in Silvibacterium bohemicum S15
Subsystem of EMBL GEMs Silvibacterium bohemicum S15, a genome-scale metabolic model of Silvibacterium bohemicum S15. It holds 30 reactions and 29 genes.
The model file names no subsystems; reactions are grouped by the subsystem or pathway that their identifiers have in BiGG, VMH, KEGG or MetaCyc, so a group may be only a fragment of its pathway.

1. Acetylornithine deacetylase, EC 3.5.1.16
   N2-Acetyl-L-ornithine + H2O => Acetate + Ornithine  (cytosol)
   Genes: WP_050060657.1

2. Ornithine carbamoyltransferase, EC 2.1.3.3
   Carbamoyl phosphate + Ornithine <=> L-Citrulline + H+ + Phosphate  (cytosol)
   Genes: WP_082125890.1

3. Argininosuccinate synthase, EC 6.3.4.5
   L-Aspartate + ATP + L-Citrulline => AMP + N(omega)-(L-Arginino)succinate + H+ + Diphosphate  (cytosol)
   Genes: WP_050061651.1 or WP_050061652.1

4. Argininosuccinate lyase, EC 4.3.2.1
   N(omega)-(L-Arginino)succinate <=> L-Arginine + Fumarate  (cytosol)
   Genes: WP_050061651.1 or WP_050061652.1

5. Arginine decarboxylase, EC 4.1.1.19
   L-Arginine + H+ => Agmatine + CO2  (cytosol)
   Genes: WP_050060433.1 or WP_082125713.1

6. Ornithine cyclodeaminase, EC 4.3.1.12
   Ornithine => Ammonium + L-Proline  (cytosol)
   Genes: WP_050059488.1

7. Proline dehydrogenase, EC 1.5.99.8
   FAD + L-Proline => 1-Pyrroline-5-carboxylate + FADH2 + H+  (cytosol)
   Genes: WP_050061535.1

8. 1-pyrroline-5-carboxylate dehydrogenase, EC 1.5.1.12
   1-Pyrroline-5-carboxylate + 2 H2O + NAD+ => L-Glutamate + H+ + NADH  (cytosol)
   Genes: WP_050057497.1

9. N-acetylglutamate synthase, EC 2.3.1.1
   Acetyl-CoA + L-Glutamate => N-Acetyl-L-glutamate + CoA + H+  (cytosol)
   Genes: WP_050061653.1 or WP_082125642.1

10. Acetylglutamate kinase, EC 2.7.2.8
   N-Acetyl-L-glutamate + ATP => N-Acetyl-L-glutamyl 5-phosphate + ADP  (cytosol)
   Genes: WP_050061649.1

11. N-acetyl-g-glutamyl-phosphate reductase, EC 1.2.1.38
   N-Acetyl-L-glutamate 5-semialdehyde + NADP+ + Phosphate <=> N-Acetyl-L-glutamyl 5-phosphate + H+ + NADPH  (cytosol)
   Genes: WP_050061648.1

12. Acetylornithine transaminase, EC 2.6.1.11
   N2-Acetyl-L-ornithine + 2-Oxoglutarate <=> N-Acetyl-L-glutamate 5-semialdehyde + L-Glutamate  (cytosol)
   Genes: WP_050057880.1 or WP_050061129.1 or WP_050061650.1

13. N-acetylornithine deacetylase
   N-Acetyl-L-glutamate 5-semialdehyde + H2O => Acetate + L-Glutamate 5-semialdehyde  (cytosol)
   Genes: WP_050060657.1

14. L-glutamate 5-semialdehyde dehydratase (spontaneous)
   L-Glutamate 5-semialdehyde => 1-Pyrroline-5-carboxylate + H+ + H2O  (cytosol)
   Genes: none (spontaneous)

15. Pyrroline-5-carboxylate reductase, EC 1.5.1.2
   1-Pyrroline-5-carboxylate + 2 H+ + NADPH => NADP+ + L-Proline  (cytosol)
   Genes: WP_050059947.1

16. Pyrroline-5-carboxylate reductase(nadh), EC 1.5.99.8
   1-Pyrroline-5-carboxylate + 2 H+ + NADH => NAD+ + L-Proline  (cytosol)
   Genes: WP_050059947.1

17. 2-keto-4-methylthiobutyrate transamination, EC 2.6.1.5, 2.6.1.57
   L-Glutamate + 2-keto-4-methylthiobutyrate => 2-Oxoglutarate + L-Methionine  (cytosol)
   Genes: WP_050057915.1

18. 4-aminobutyrate transaminase, EC 2.6.1.19
   4-Aminobutanoate + 2-Oxoglutarate => L-Glutamate + Succinic semialdehyde  (cytosol)
   Genes: WP_050057880.1 or WP_050058300.1 or WP_050059645.1 or WP_050060570.1

19. Succinate-semialdehyde dehydrogenase (NAD), EC 1.2.1.24
   H2O + NAD+ + Succinic semialdehyde => 2 H+ + NADH + Succinate  (cytosol)
   Genes: WP_050058613.1 or WP_050060384.1

20. Succinate-semialdehyde dehydrogenase (NADP), EC 1.2.1.79
   H2O + NADP+ + Succinic semialdehyde => 2 H+ + NADPH + Succinate  (cytosol)
   Genes: WP_050058613.1 or WP_050060384.1

21. Ornithine transaminase, EC 2.6.1.13
   2-Oxoglutarate + Ornithine => L-Glutamate + L-Glutamate 5-semialdehyde  (cytosol)
   Genes: WP_050057880.1 or WP_050061650.1

22. Putrescine Transaminase, EC 2.6.1.82
   2-Oxoglutarate + Putrescine => 4-Aminobutanal + L-Glutamate  (cytosol)
   Genes: WP_050057880.1

23. Aminobutyraldehyde dehydrogenase, EC 1.2.1.3
   4-Aminobutanal + H2O + NAD+ => 4-Aminobutanoate + 2 H+ + NADH  (cytosol)
   Genes: WP_050060703.1

24. Adenosylmethionine decarboxylase, EC 4.1.1.50
   S-Adenosyl-L-methionine + H+ => S-Adenosylmethioninamine + CO2  (cytosol)

25. Spermidine synthase, EC 2.5.1.16
   S-Adenosylmethioninamine + Putrescine => 5-Methylthioadenosine + H+ + Spermidine  (cytosol)
   Genes: WP_050058809.1

26. 5  methylthioadenosine phosphorylase, EC 2.4.2.28
   5-Methylthioadenosine + Phosphate => Adenine + 5-Methylthio-5-deoxy-D-ribose 1-phosphate  (cytosol)
   Genes: WP_082125165.1

27. 5-methylthioribose-1-phosphate isomerase, EC 5.3.1.23
   5-Methylthio-5-deoxy-D-ribose 1-phosphate <=> 5-Methylthio-5-deoxy-D-ribulose 1-phosphate  (cytosol)
   Genes: WP_050059513.1

28. 5-Methylthio-5-deoxy-D-ribulose 1-phosphate dehydratase, EC 4.2.1.109
   5-Methylthio-5-deoxy-D-ribulose 1-phosphate => H2O + 2,3-diketo-5-methylthio-1-phosphopentane  (cytosol)

29. 2,3-diketo-5-methylthio-1-phosphopentane degradation reaction
   H2O + O2 + 2,3-diketo-5-methylthio-1-phosphopentane => Formate + 2 H+ + Phosphate + 2-keto-4-methylthiobutyrate  (cytosol)

30. Carbamoyl-phosphate synthase (glutamine-hydrolysing), EC 6.3.5.5
   2 ATP + L-Glutamine + H2O + Bicarbonate => 2 ADP + Carbamoyl phosphate + L-Glutamate + 2 H+ + Phosphate  (cytosol)
   Genes: WP_050060448.1 or WP_050060449.1 or (WP_050060448.1 and WP_050060449.1)